Dimethylallyl diphosphate biosynthesis in Pseudidiomarina taiwanensis

Class: Isoprenoid biosynthesis. Proteins placed by automatic annotation (unreviewed entries).

Sub-pathway: dimethylallyl diphosphate from (2E)-4-hydroxy-3-methylbutenyl diphosphate
Step 1 of 1: 4-hydroxy-3-methylbut-2-enyl diphosphate reductase (EC 1.17.7.4). Genes: ispH (CWI83_04790, A0A432ZKJ0)
  isopentenyl diphosphate + 2 oxidized [2Fe-2S]-[ferredoxin] + H2O = (2E)-4-hydroxy-3-methylbut-2-enyl diphosphate + 2 reduced [2Fe-2S]-[ferredoxin] + 2 H(+) [RHEA:24488]
  dimethylallyl diphosphate + 2 oxidized [2Fe-2S]-[ferredoxin] + H2O = (2E)-4-hydroxy-3-methylbut-2-enyl diphosphate + 2 reduced [2Fe-2S]-[ferredoxin] + 2 H(+) [RHEA:24825]
